L-tryptophan biosynthesis in Phocaeicola salanitronis DSM 18170

Class: Amino-acid biosynthesis. Proteins placed by automatic annotation (unreviewed entries).

Sub-pathway: L-tryptophan from chorismate
Step 2 of 5: anthranilate phosphoribosyltransferase (EC 2.4.2.18). Genes: trpD (Bacsa_2953, F0R217)
  N-(5-phospho-beta-D-ribosyl)anthranilate + diphosphate = 5-phospho-alpha-D-ribose 1-diphosphate + anthranilate [RHEA:11768]
Step 3 of 5: phosphoribosylanthranilate isomerase (EC 5.3.1.24). Genes: trpF (Bacsa_2951, F0R215)
  N-(5-phospho-beta-D-ribosyl)anthranilate = 1-(2-carboxyphenylamino)-1-deoxy-D-ribulose 5-phosphate [RHEA:21540]
Step 4 of 5: indole-3-glycerol-phosphate synthase (EC 4.1.1.48). Genes: Bacsa_2952 (F0R216)
  1-(2-carboxyphenylamino)-1-deoxy-D-ribulose 5-phosphate + H(+) = (1S,2R)-1-C-(indol-3-yl)glycerol 3-phosphate + CO2 + H2O [RHEA:23476]
Step 5 of 5: tryptophan synthase (EC 4.2.1.20). Genes: trpA (Bacsa_2950, F0R214), trpB (Bacsa_2956, F0R220), Bacsa_0026 (F0R3V5)
  (1S,2R)-1-C-(indol-3-yl)glycerol 3-phosphate + L-serine = D-glyceraldehyde 3-phosphate + L-tryptophan + H2O [RHEA:10532]
